Clusters of the STRING functional association network
Organism: Rhodotorula graminis WP1

Flavin monooxygenase-like, and Alpha/beta hydrolase fold-3: RHOBADRAFT_37806, RHOBADRAFT_44748, RHOBADRAFT_48480, RHOBADRAFT_43939, RHOBADRAFT_52680, RHOBADRAFT_25583
Protein kinase CK2 complex: RHOBADRAFT_49029, RHOBADRAFT_18215, RHOBADRAFT_66712, RHOBADRAFT_54858, RHOBADRAFT_42863
Alpha/beta hydrolase fold-3, and Wax synthase: RHOBADRAFT_56589, RHOBADRAFT_55585, RHOBADRAFT_54237, RHOBADRAFT_42108, RHOBADRAFT_10908
Tryptophan catabolism, and Omega-amidase activity: RHOBADRAFT_55794, RHOBADRAFT_54481, RHOBADRAFT_27614, BNA1, BNA5, RHOBADRAFT_34155, RHOBADRAFT_34153, RHOBADRAFT_35429, RHOBADRAFT_52127, RHOBADRAFT_31395, RHOBADRAFT_64472, RHOBADRAFT_32642, RHOBADRAFT_51885, RHOBADRAFT_50611, RHOBADRAFT_50972, RHOBADRAFT_51055
Kynurenine metabolic process, and aromatic-amino-acid:2-oxoglutarate aminotransferase activity: RHOBADRAFT_55794, RHOBADRAFT_27614, BNA5, RHOBADRAFT_35429, RHOBADRAFT_52127, RHOBADRAFT_31395, RHOBADRAFT_51885, RHOBADRAFT_50611
Mixed, incl. Pentatricopeptide repeat, and Gamma-tubulin complex: RHOBADRAFT_32180, RHOBADRAFT_65347, RHOBADRAFT_54712, RHOBADRAFT_49017, RHOBADRAFT_56320, RHOBADRAFT_17795, RHOBADRAFT_46819, RHOBADRAFT_43779, RHOBADRAFT_53179, RHOBADRAFT_52679, RHOBADRAFT_43154, RHOBADRAFT_53656, RHOBADRAFT_52522, RHOBADRAFT_42113, RHOBADRAFT_52157, RHOBADRAFT_52119, RHOBADRAFT_51304, RHOBADRAFT_51263, RHOBADRAFT_41412, RHOBADRAFT_24076, RHOBADRAFT_51523, RHOBADRAFT_51102
Mixed, incl. Pentatricopeptide repeat, and Gamma-tubulin complex: RHOBADRAFT_32180, RHOBADRAFT_65347, RHOBADRAFT_54712, RHOBADRAFT_49017, RHOBADRAFT_17795, RHOBADRAFT_53179, RHOBADRAFT_43154, RHOBADRAFT_53656, RHOBADRAFT_42113, RHOBADRAFT_52157, RHOBADRAFT_52119, RHOBADRAFT_51304, RHOBADRAFT_51263, RHOBADRAFT_41412, RHOBADRAFT_24076, RHOBADRAFT_51102
Pentatricopeptide repeat, and Gamma-tubulin complex: RHOBADRAFT_32180, RHOBADRAFT_54712, RHOBADRAFT_49017, RHOBADRAFT_17795, RHOBADRAFT_43154, RHOBADRAFT_53656, RHOBADRAFT_52157, RHOBADRAFT_51263, RHOBADRAFT_41412, RHOBADRAFT_24076, RHOBADRAFT_51102
Gamma-tubulin complex, and PPR repeat family: RHOBADRAFT_32180, RHOBADRAFT_49017, RHOBADRAFT_17795, RHOBADRAFT_53656, RHOBADRAFT_41412
Outer kinetochore, and Ribosomal protein L10P: RHOBADRAFT_56320, RHOBADRAFT_46819, RHOBADRAFT_43779, RHOBADRAFT_52679, RHOBADRAFT_52522, RHOBADRAFT_51523
Mixed, incl. Chitinase II, and Dienelactone hydrolase: RHOBADRAFT_55743, RHOBADRAFT_66828, RHOBADRAFT_4995, RHOBADRAFT_56112, RHOBADRAFT_2580, RHOBADRAFT_56307, RHOBADRAFT_54758, RHOBADRAFT_36237, RHOBADRAFT_53345, RHOBADRAFT_66272, RHOBADRAFT_25968, RHOBADRAFT_7793, RHOBADRAFT_52615, RHOBADRAFT_41952, RHOBADRAFT_11395, RHOBADRAFT_7577, RHOBADRAFT_6700, RHOBADRAFT_51291, RHOBADRAFT_50571, RHOBADRAFT_50613, RHOBADRAFT_11059, RHOBADRAFT_11317, RHOBADRAFT_47858, RHOBADRAFT_21316, RHOBADRAFT_51396, RHOBADRAFT_34063
Mixed, incl. Chitinase II, and Intramembrane lipid transporter activity: RHOBADRAFT_55743, RHOBADRAFT_56112, RHOBADRAFT_2580, RHOBADRAFT_56307, RHOBADRAFT_36237, RHOBADRAFT_53345, RHOBADRAFT_66272, RHOBADRAFT_25968, RHOBADRAFT_7793, RHOBADRAFT_11395, RHOBADRAFT_7577, RHOBADRAFT_6700, RHOBADRAFT_51291, RHOBADRAFT_50571, RHOBADRAFT_11059, RHOBADRAFT_11317, RHOBADRAFT_51396, RHOBADRAFT_34063
Chitinase II, and Hexosaminidase activity: RHOBADRAFT_36237, RHOBADRAFT_53345, RHOBADRAFT_11395, RHOBADRAFT_51291, RHOBADRAFT_50571, RHOBADRAFT_11317, RHOBADRAFT_51396
Intramembrane lipid transporter activity, and Glycosyl hydrolases family 18: RHOBADRAFT_56112, RHOBADRAFT_66272, RHOBADRAFT_25968, RHOBADRAFT_7577, RHOBADRAFT_11059
Mixed, incl. Transcription factor TFIIIC complex, and Signaling by Hedgehog: RHOBADRAFT_66718, RHOBADRAFT_65567, RHOBADRAFT_55205, RHOBADRAFT_17124, RHOBADRAFT_54736, RHOBADRAFT_56554, RHOBADRAFT_55867, RHOBADRAFT_54596, RHOBADRAFT_55629, RHOBADRAFT_54173, RHOBADRAFT_53718, RHOBADRAFT_53822, RHOBADRAFT_53475, RHOBADRAFT_52734, RHOBADRAFT_53596, RHOBADRAFT_52283, RHOBADRAFT_66400, RHOBADRAFT_51754, RHOBADRAFT_51843, RHOBADRAFT_52654, RHOBADRAFT_51989, RHOBADRAFT_52027, RHOBADRAFT_14078, RHOBADRAFT_42237, RHOBADRAFT_52003, RHOBADRAFT_51344, RHOBADRAFT_41758, RHOBADRAFT_40769, RHOBADRAFT_50887, RHOBADRAFT_51046, RHOBADRAFT_50431, RHOBADRAFT_23259
Dienelactone hydrolase, and Sds3-like: RHOBADRAFT_66828, RHOBADRAFT_54758, RHOBADRAFT_52615, RHOBADRAFT_50613, RHOBADRAFT_47858
Mixed, incl. RNA methyltransferase Bin3-like, and Negative regulation of transcription by RNA polymerase III: RHOBADRAFT_47551, RHOBADRAFT_55745, RHOBADRAFT_44888, RHOBADRAFT_13038, RHOBADRAFT_51788, RHOBADRAFT_51004
Mixed, incl. Transcription factor TFIIIC complex, and Signaling by Hedgehog: RHOBADRAFT_66718, RHOBADRAFT_65567, RHOBADRAFT_55205, RHOBADRAFT_17124, RHOBADRAFT_54736, RHOBADRAFT_56554, RHOBADRAFT_55867, RHOBADRAFT_54596, RHOBADRAFT_54173, RHOBADRAFT_53718, RHOBADRAFT_53822, RHOBADRAFT_53475, RHOBADRAFT_52734, RHOBADRAFT_53596, RHOBADRAFT_52283, RHOBADRAFT_51754, RHOBADRAFT_51843, RHOBADRAFT_52654, RHOBADRAFT_51989, RHOBADRAFT_14078, RHOBADRAFT_42237, RHOBADRAFT_52003, RHOBADRAFT_51344, RHOBADRAFT_50887, RHOBADRAFT_51046, RHOBADRAFT_50431, RHOBADRAFT_23259
Glutamine family amino acid metabolic process, and Alanine, aspartate and glutamate metabolism: RHOBADRAFT_54697, RHOBADRAFT_28615, RHOBADRAFT_17784, RHOBADRAFT_54806, RHOBADRAFT_54547, RHOBADRAFT_67008, RHOBADRAFT_18409, RHOBADRAFT_38155, RHOBADRAFT_7483, RHOBADRAFT_55909, RHOBADRAFT_48797, RHOBADRAFT_46583, RHOBADRAFT_55781, RHOBADRAFT_66690, RHOBADRAFT_66897, RHOBADRAFT_66792, RHOBADRAFT_66600, RHOBADRAFT_37373, RHOBADRAFT_48609, RHOBADRAFT_44992, RHOBADRAFT_54194, RHOBADRAFT_54344, RHOBADRAFT_44302, RHOBADRAFT_44330, RHOBADRAFT_53879, RHOBADRAFT_53980, RHOBADRAFT_13647, RHOBADRAFT_66257, RHOBADRAFT_65035, RHOBADRAFT_48626, RHOBADRAFT_52956, RHOBADRAFT_15451, RHOBADRAFT_42673, RHOBADRAFT_66228, RHOBADRAFT_66238, RHOBADRAFT_35309, RHOBADRAFT_51724, RHOBADRAFT_34356, RHOBADRAFT_51521, RHOBADRAFT_50434, RHOBADRAFT_47828, RHOBADRAFT_34036, RHOBADRAFT_10512, RHOBADRAFT_50791, RHOBADRAFT_33249, RHOBADRAFT_33388, RHOBADRAFT_51496, RHOBADRAFT_47862, RHOBADRAFT_10707
Glutamine family amino acid metabolic process, and Arginine biosynthesis: RHOBADRAFT_28615, RHOBADRAFT_17784, RHOBADRAFT_54806, RHOBADRAFT_54547, RHOBADRAFT_67008, RHOBADRAFT_18409, RHOBADRAFT_38155, RHOBADRAFT_7483, RHOBADRAFT_55909, RHOBADRAFT_46583, RHOBADRAFT_66690, RHOBADRAFT_66897, RHOBADRAFT_66792, RHOBADRAFT_66600, RHOBADRAFT_37373, RHOBADRAFT_48609, RHOBADRAFT_44992, RHOBADRAFT_54194, RHOBADRAFT_54344, RHOBADRAFT_44302, RHOBADRAFT_44330, RHOBADRAFT_53879, RHOBADRAFT_53980, RHOBADRAFT_13647, RHOBADRAFT_66257, RHOBADRAFT_65035, RHOBADRAFT_48626, RHOBADRAFT_52956, RHOBADRAFT_15451, RHOBADRAFT_42673, RHOBADRAFT_66228, RHOBADRAFT_66238, RHOBADRAFT_35309, RHOBADRAFT_34356, RHOBADRAFT_51521, RHOBADRAFT_50434, RHOBADRAFT_47828, RHOBADRAFT_34036, RHOBADRAFT_10512, RHOBADRAFT_50791, RHOBADRAFT_33249, RHOBADRAFT_33388, RHOBADRAFT_51496, RHOBADRAFT_10707
Glutamine family amino acid biosynthetic process, and Glutamate metabolic process: RHOBADRAFT_54547, RHOBADRAFT_67008, RHOBADRAFT_7483, RHOBADRAFT_66690, RHOBADRAFT_66897, RHOBADRAFT_66792, RHOBADRAFT_66600, RHOBADRAFT_37373, RHOBADRAFT_48609, RHOBADRAFT_54194, RHOBADRAFT_54344, RHOBADRAFT_44302, RHOBADRAFT_53879, RHOBADRAFT_53980, RHOBADRAFT_13647, RHOBADRAFT_48626, RHOBADRAFT_52956, RHOBADRAFT_15451, RHOBADRAFT_42673, RHOBADRAFT_66238, RHOBADRAFT_34356, RHOBADRAFT_47828, RHOBADRAFT_34036
Arginine metabolic process: RHOBADRAFT_66897, RHOBADRAFT_66600, RHOBADRAFT_48609, RHOBADRAFT_54344, RHOBADRAFT_53879, RHOBADRAFT_53980, RHOBADRAFT_48626, RHOBADRAFT_15451, RHOBADRAFT_66238, RHOBADRAFT_47828
Arginine biosynthetic process: RHOBADRAFT_66897, RHOBADRAFT_66600, RHOBADRAFT_48609, RHOBADRAFT_15451, RHOBADRAFT_66238
Mixed, incl. rRNA (uridine-N3-)-methyltransferase activity, and SKP1/BTB/POZ domain superfamily: RHOBADRAFT_66718, RHOBADRAFT_54736, RHOBADRAFT_56554, RHOBADRAFT_54596, RHOBADRAFT_53718, RHOBADRAFT_52734, RHOBADRAFT_51754, RHOBADRAFT_51843, RHOBADRAFT_51989, RHOBADRAFT_14078, RHOBADRAFT_51046
Mixed, incl. rRNA (uridine-N3-)-methyltransferase activity, and RNA polymerase II-specific DNA-binding transcription factor binding: RHOBADRAFT_66718, RHOBADRAFT_54736, RHOBADRAFT_56554, RHOBADRAFT_53718, RHOBADRAFT_52734, RHOBADRAFT_14078
Proline metabolic process, and Degradation of GABA: RHOBADRAFT_67008, RHOBADRAFT_7483, RHOBADRAFT_66792, RHOBADRAFT_37373, RHOBADRAFT_54194, RHOBADRAFT_44302, RHOBADRAFT_13647, RHOBADRAFT_52956, RHOBADRAFT_42673, RHOBADRAFT_34356, RHOBADRAFT_34036
Mixed, incl. Degradation of GABA, and Glutamate decarboxylase: RHOBADRAFT_67008, RHOBADRAFT_66792, RHOBADRAFT_54194, RHOBADRAFT_44302, RHOBADRAFT_52956, RHOBADRAFT_42673
Proline metabolic process: RHOBADRAFT_7483, RHOBADRAFT_37373, RHOBADRAFT_13647, RHOBADRAFT_34356, RHOBADRAFT_34036
Alanine, aspartate and glutamate metabolism: RHOBADRAFT_28615, RHOBADRAFT_17784, RHOBADRAFT_54806, RHOBADRAFT_18409, RHOBADRAFT_38155, RHOBADRAFT_55909, RHOBADRAFT_46583, RHOBADRAFT_44992, RHOBADRAFT_44330, RHOBADRAFT_66257, RHOBADRAFT_65035, RHOBADRAFT_66228, RHOBADRAFT_35309, RHOBADRAFT_51521, RHOBADRAFT_50434, RHOBADRAFT_10512, RHOBADRAFT_50791, RHOBADRAFT_33249, RHOBADRAFT_33388, RHOBADRAFT_51496, RHOBADRAFT_10707
Alanine, aspartate and glutamate metabolism: RHOBADRAFT_17784, RHOBADRAFT_18409, RHOBADRAFT_38155, RHOBADRAFT_55909, RHOBADRAFT_44330, RHOBADRAFT_66257, RHOBADRAFT_65035, RHOBADRAFT_66228, RHOBADRAFT_35309, RHOBADRAFT_51521, RHOBADRAFT_50434, RHOBADRAFT_10512, RHOBADRAFT_50791, RHOBADRAFT_33249, RHOBADRAFT_33388, RHOBADRAFT_51496
Carbon-nitrogen ligase activity, with glutamine as amido-N-donor, and Glutamine synthetase, catalytic domain: RHOBADRAFT_38155, RHOBADRAFT_66257, RHOBADRAFT_65035, RHOBADRAFT_35309, RHOBADRAFT_51521, RHOBADRAFT_50434, RHOBADRAFT_10512, RHOBADRAFT_50791, RHOBADRAFT_33249, RHOBADRAFT_33388, RHOBADRAFT_51496
Carbamoyl-phosphate synthase (glutamine-hydrolyzing) activity, and Glutamine synthetase, catalytic domain: RHOBADRAFT_65035, RHOBADRAFT_35309, RHOBADRAFT_51521, RHOBADRAFT_10512, RHOBADRAFT_33249
Electron transport from NADPH to Ferredoxin, and Oxidoreductase activity, acting on the CH-NH2 group of donors, NAD or NADP as acceptor: RHOBADRAFT_38155, RHOBADRAFT_50434, RHOBADRAFT_50791, RHOBADRAFT_33388, RHOBADRAFT_51496
Aspartate metabolic process, and Omega-amidase activity: RHOBADRAFT_17784, RHOBADRAFT_18409, RHOBADRAFT_55909, RHOBADRAFT_44330, RHOBADRAFT_66228
Mixed, incl. Amidase, and Carbon-nitrogen hydrolase: RHOBADRAFT_54611, RHOBADRAFT_54814, RHOBADRAFT_55770, RHOBADRAFT_55552, RHOBADRAFT_54733, RHOBADRAFT_66567, RHOBADRAFT_31954, RHOBADRAFT_14609, RHOBADRAFT_53294, RHOBADRAFT_26559, RHOBADRAFT_53422, RHOBADRAFT_37308, RHOBADRAFT_66162, RHOBADRAFT_13269, RHOBADRAFT_53263, RHOBADRAFT_13284, RHOBADRAFT_32742, RHOBADRAFT_32528, RHOBADRAFT_32644, RHOBADRAFT_33129
Amidase, and asparagine-tRNA ligase activity: RHOBADRAFT_54611, RHOBADRAFT_55552, RHOBADRAFT_66567, RHOBADRAFT_31954, RHOBADRAFT_26559, RHOBADRAFT_53263, RHOBADRAFT_13284, RHOBADRAFT_32528, RHOBADRAFT_32644, RHOBADRAFT_33129
asparagine-tRNA ligase activity, and glutamyl-tRNA(Gln) amidotransferase complex: RHOBADRAFT_54611, RHOBADRAFT_66567, RHOBADRAFT_53263, RHOBADRAFT_32528, RHOBADRAFT_32644
Carbon-nitrogen hydrolase, and Biotin carboxylation domain: RHOBADRAFT_54814, RHOBADRAFT_55770, RHOBADRAFT_54733, RHOBADRAFT_14609, RHOBADRAFT_53294, RHOBADRAFT_53422, RHOBADRAFT_37308, RHOBADRAFT_66162, RHOBADRAFT_13269, RHOBADRAFT_32742
Biotin carboxylation domain, and Biotin/lipoate A/B protein ligase family: RHOBADRAFT_55770, RHOBADRAFT_54733, RHOBADRAFT_14609, RHOBADRAFT_53294, RHOBADRAFT_37308
Mixed, incl. TRAF-like, and SKP1/BTB/POZ domain superfamily: RHOBADRAFT_54596, RHOBADRAFT_51754, RHOBADRAFT_51843, RHOBADRAFT_51989, RHOBADRAFT_51046
